Organism: Methylobacterium nodulans ORS 2060. Proteins placed by automatic annotation (unreviewed entries).

Sub-pathway: iminoaspartate from L-aspartate (oxidase route)
Step 1 of 1: L-aspartate oxidase (EC 1.4.3.16). Genes: Mnod_0169 (B8IUH0)
  L-aspartate + O2 = iminosuccinate + H2O2 [RHEA:25876]

Sub-pathway: nicotinate D-ribonucleotide from nicotinate
Step 1 of 1: nicotinate phosphoribosyltransferase (EC 6.3.4.21). Genes: pncB (Mnod_1724, B8IR12)
  5-phospho-alpha-D-ribose 1-diphosphate + nicotinate + ATP + H2O = nicotinate beta-D-ribonucleotide + ADP + phosphate + diphosphate [RHEA:36163]

Sub-pathway: quinolinate from iminoaspartate
Step 1 of 1: quinolinate synthase (EC 2.5.1.72). Genes: nadA (Mnod_0168, B8IUG9)
  iminosuccinate + dihydroxyacetone phosphate = quinolinate + phosphate + 2 H2O + H(+) [RHEA:25888]

Sub-pathway: nicotinate D-ribonucleotide from quinolinate
Step 1 of 1: nicotinate-nucleotide diphosphorylase (carboxylating) (EC 2.4.2.19). Genes: Mnod_0170 (B8I9G3)
  nicotinate beta-D-ribonucleotide + CO2 + diphosphate = quinolinate + 5-phospho-alpha-D-ribose 1-diphosphate + 2 H(+) [RHEA:12733]

Sub-pathway: deamido-NAD(+) from nicotinate D-ribonucleotide
Step 1 of 1: nicotinate-nucleotide adenylyltransferase (EC 2.7.7.18). Genes: nadD (Mnod_4729, B8IEM2)
  nicotinate beta-D-ribonucleotide + ATP + H(+) = deamido-NAD(+) + diphosphate [RHEA:22860]

Sub-pathway: NAD(+) from deamido-NAD(+) (L-Gln route)
Step 1 of 1: NAD(+) synthase (glutamine-hydrolyzing) (EC 6.3.5.1). Genes: nadE (Mnod_2890, B8IGW6)
  deamido-NAD(+) + L-glutamine + ATP + H2O = L-glutamate + AMP + diphosphate + NAD(+) + H(+) [RHEA:24384]

Pathway: NAD(+) biosynthesis (cofactor biosynthesis) in Methylobacterium nodulans ORS 2060.
